L-lysine biosynthesis via AAA pathway in Metarhizium acridum CQMa 102

Class: Amino-acid biosynthesis. Proteins placed by automatic annotation (unreviewed entries).

Sub-pathway: L-alpha-aminoadipate from 2-oxoglutarate
Step 3 of 5: homoaconitate hydratase (EC 4.2.1.36). Genes: MAC_07556 (E9ECF8), MAC_09008 (E9EGL0)
  (2R,3S)-homoisocitrate = cis-homoaconitate + H2O [RHEA:15485]

Sub-pathway: L-lysine from L-alpha-aminoadipate (fungal route)
Step 1 of 3: L-aminoadipate-semialdehyde dehydrogenase (EC 1.2.1.31); L-2-aminoadipate reductase (EC 1.2.1.95). Genes: MAC_09675 (E9EIH7)
  (S)-2-amino-6-oxohexanoate + NADP(+) + H2O = L-2-aminoadipate + NADPH + 2 H(+) [RHEA:12304]
  (S)-2-amino-6-oxohexanoate + AMP + diphosphate + NADP(+) = L-2-aminoadipate + NADPH + ATP + H(+) [RHEA:46936]
  (S)-2-amino-6-oxohexanoate + NAD(+) + H2O = L-2-aminoadipate + NADH + 2 H(+) [RHEA:12308]
Step 3 of 3: saccharopine dehydrogenase (NAD(+), L-lysine-forming) (EC 1.5.1.7). Genes: MAC_09690 (E9EIJ2)
  L-saccharopine + NAD(+) + H2O = L-lysine + 2-oxoglutarate + NADH + H(+) [RHEA:12440]
